Gluconeogenesis in Defluviitoga tunisiensis

Class: Carbohydrate biosynthesis. Proteins placed by automatic annotation (unreviewed entries).

Member: glucose-6-phosphate isomerase (EC 5.3.1.9). Genes: pgi (DTL3_0517, A0A0C7NWV5)
  alpha-D-glucose 6-phosphate = beta-D-fructose 6-phosphate [RHEA:11816]
Member: triose-phosphate isomerase (EC 5.3.1.1). Genes: tpiA (DTL3_1281, A0A0C7NZ60)
  D-glyceraldehyde 3-phosphate = dihydroxyacetone phosphate [RHEA:18585]
